A KEGG organism pathway
Organism: Leminorella grimontii (Prokaryotes > Bacteria > Enterobacteria > Leminorella)
Projected from a reference pathway through KEGG orthologs, so not all of it need apply to this organism.
Only part of this genome's gene assignments is listed here.

[Reaction sequence 1]
1) L-Glutamate => gamma-L-Glutamyl-L-cysteine. ATP + L-Glutamate + L-Cysteine <=> ADP + Orthophosphate + gamma-L-Glutamyl-L-cysteine (R00894, EC 6.3.2.2). Catalysed by glutamate---cysteine ligase: gshA (V8L73_05505).
2) gamma-L-Glutamyl-L-cysteine => Glutathione. ATP + gamma-L-Glutamyl-L-cysteine + Glycine <=> ADP + Orthophosphate + Glutathione (R00497, EC 6.3.2.3). Catalysed by glutathione synthase: gshB (V8L73_03005).

[Further reactions]
- NADPH + Glutathione disulfide => NADP+ + Glutathione. 2 Glutathione + NADP+ <=> Glutathione disulfide + NADPH + H+ (R00115, EC 1.8.1.7). Catalysed by glutathione reductase (NADPH): gorA (V8L73_01415).
- Cys-Gly => Glycine + L-Cysteine. Cys-Gly + H2O <=> L-Cysteine + Glycine (R00899, EC 3.4.11.1, 3.4.11.2, 3.4.11.23, 3.4.13.-). Catalysed by leucyl aminopeptidase: pepA (V8L73_04315); aminopeptidase N: pepN (V8L73_07825); dipeptidase D: V8L73_05760; PepB aminopeptidase: pepB (V8L73_04615).
- Spermidine + Glutathione => Glutathionylspermidine. ATP + Glutathione + Spermidine <=> ADP + Orthophosphate + Glutathionylspermidine (R01917, EC 6.3.1.8). Catalysed by glutathionylspermidine amidase/synthetase: gss (V8L73_17095).
- Glutathionylspermidine => Spermidine + Glutathione. Glutathionylspermidine + H2O <=> Glutathione + Spermidine (R01918, EC 3.5.1.78). Catalysed by glutathionylspermidine amidase/synthetase: gss.
- R-S-Cysteinylglycine => S-Substituted L-cysteine + Glycine. R-S-Cysteinylglycine + H2O <=> S-Substituted L-cysteine + Glycine (R04951, EC 3.4.11.1, 3.4.11.2, 3.4.11.23, 3.4.13.-). Catalysed by leucyl aminopeptidase: pepA; aminopeptidase N: pepN; dipeptidase D: V8L73_05760; PepB aminopeptidase: pepB.
- NADP+ => NADPH. Isocitrate + NADP+ <=> 2-Oxoglutarate + CO2 + NADPH + H+ (R00267, EC 1.1.1.42). Catalysed by isocitrate dehydrogenase: icd (V8L73_08235).
- NADP+ => NADPH. 6-Phospho-D-gluconate + NADP+ <=> D-Ribulose 5-phosphate + CO2 + NADPH + H+ (R01528, EC 1.1.1.44). Catalysed by 6-phosphogluconate dehydrogenase: gndA (V8L73_07405).
- NADP+ => NADPH. beta-D-Glucose 6-phosphate + NADP+ <=> D-Glucono-1,5-lactone 6-phosphate + NADPH + H+ (R02736, EC 1.1.1.363, 1.1.1.49). Catalysed by glucose-6-phosphate 1-dehydrogenase: zwf (V8L73_08705).
- Putrescine => Spermidine. S-Adenosylmethioninamine + Putrescine <=> 5'-Methylthioadenosine + Spermidine (R01920, EC 2.5.1.16). Catalysed by spermidine synthase: speE (V8L73_04820).
- Cadaverine => Aminopropylcadaverine. S-Adenosylmethioninamine + Cadaverine <=> 5'-Methylthioadenosine + Aminopropylcadaverine (R08359, EC 2.5.1.16). Catalysed by spermidine synthase: speE.

The pathway described above: Glutathione metabolism - Leminorella grimontii
KEGG pathway lgb00480
Class: Metabolism > Metabolism of other amino acids

[Modules complete in this genome]
- Glutathione biosynthesis, glutamate => glutathione (M00118)
